Tyrosine metabolism in Salmonella bongori serovar 66 z41 str SA19983605
Subsystem of AGORA2 Salmonella bongori serovar 66 z41 str SA19983605, a genome-scale metabolic model of Salmonella bongori serovar 66 z41 str SA19983605, version 2.01. It holds 12 reactions and 11 genes.

- 3-Hydroxyphenylacetate + H+ + NADH + O2 -> (3,4-dihydroxyphenyl)acetate + H2O + NAD+ in the cytosol. 3-Hydroxyphenylacetate,NADH:oxygen oxidoreductase (3-hydroxylating) (EC 1.14.13.3), encoded by LFZ56_RS13315.
- (3,4-dihydroxyphenyl)acetate + O2 -> 5-Carboxymethyl-2-hydroxymuconate semialdehyde + H+ in the cytosol. 3,4-dihydroxyphenylacetate 2,3-dioxygenase (EC 1.13.11.15), encoded by LFZ56_RS13295.
- 5-Carboxymethyl-2-hydroxymuconate semialdehyde + H2O + NAD+ -> 5-Carboxymethyl-2-hydroxymuconate + 2 H+ + NADH in the cytosol. 4 carboxy 2 hydroxymuconate 6 semialdehyde dehydrogenase (EC 1.1.1.312), encoded by LFZ56_RS13300.
- 5-Carboxymethyl-2-hydroxymuconate <-> 5-Carboxy-2-oxohept-3-enedioate in the cytosol. 5 carboxymethyl 2 hydroxymuconate delta isomerase (EC 5.3.3.10), encoded by LFZ56_RS13290.
- 5-Carboxy-2-oxohept-3-enedioate + H+ -> 2-Hydroxyhepta-2-4-dienedioate + CO2 in the cytosol. 5 carboxy 2 oxohept 3 enedioate decarboxylation (EC 4.1.1.68), encoded by LFZ56_RS13305.
- 2-Hydroxyhepta-2-4-dienedioate <-> 2-Oxohept-3-ene-1,7-dioate in the cytosol. 2-hydroxyhepta-2,4-diene-1,7-dioate isomerase (EC 4.1.1.68), encoded by LFZ56_RS13305.
- 2-Oxohept-3-ene-1,7-dioate + H2O -> 2,4-Dihydroxyhept-2-enedioate in the cytosol. 2-oxo-hept-3-ene-1,7-dioate hydratase (EC 4.2.1.-), encoded by LFZ56_RS13285.
- 2,4-Dihydroxyhept-2-enedioate -> Pyruvate + Succinic semialdehyde in the cytosol. 2,4-dihydroxyhept-2-ene-1,7-dioic acid aldolase (EC 4.1.2.52), encoded by LFZ56_RS13280.
- 4-hydroxyphenylacetate + H+ + NADH + O2 -> (3,4-dihydroxyphenyl)acetate + H2O + NAD+ in the cytosol. 4-hydroxyphenylacetate,nadh[c]:oxygen oxidoreductase (3-hydroxylating) (EC 1.14.13.3), encoded by LFZ56_RS13315.
- NAD+ + Prephenate -> 3-(4-hydroxyphenyl)pyruvate + CO2 + NADH in the cytosol. prephenate dehydrogenase (EC 1.3.1.12), encoded by LFZ56_RS05615.
- 2-Oxoglutarate + L-tyrosine <-> 3-(4-hydroxyphenyl)pyruvate + L-glutamate in the cytosol. Tyrosine Transaminase (EC 2.6.1.1, 2.6.1.5, 2.6.1.57, 2.6.1.9), encoded by LFZ56_RS13820 or LFZ56_RS20175 or (unknown gene and LFZ56_RS08215).
- NADP+ + Prephenate -> 3-(4-hydroxyphenyl)pyruvate + CO2 + NADPH in the cytosol. PrephenateNADP+ oxidoreductase(decarboxylating) (EC 1.3.1.13), encoded by LFZ56_RS05615.

Genes: LFZ56_RS13315, LFZ56_RS13300, LFZ56_RS13305, LFZ56_RS13290, LFZ56_RS13280, LFZ56_RS13295, LFZ56_RS13285, LFZ56_RS05615, LFZ56_RS13820, LFZ56_RS20175, LFZ56_RS08215